Organism: Roseivivax jejudonensis. Proteins placed by automatic annotation (unreviewed entries).

Other members. Genes: ROJ8625_00256 (A0A1X6Y5L6)

Pathway: methylamine degradation (one-carbon metabolism) in Roseivivax jejudonensis.
